Urate degradation in Palleronia marisminoris

Class: Purine metabolism. Proteins placed by automatic annotation (unreviewed entries).

Other members. Genes: pucL (PAM7066_01961, A0A1Y5SU99), uao (PAM7066_02770, A0A1Y5T7B2)
